L-lysine degradation via saccharopine pathway in Bhargavaea ginsengi

Class: Amino-acid degradation. Proteins placed by automatic annotation (unreviewed entries).

Sub-pathway: glutaryl-CoA from L-lysine
Step 6 of 6: dihydrolipoyllysine-residue succinyltransferase (EC 2.3.1.61). Genes: SAMN04488127_1160 (A0A1H6WVX3)
  N(6)-[(R)-dihydrolipoyl]-L-lysyl-[protein] + succinyl-CoA = N(6)-[(R)-S(8)-succinyldihydrolipoyl]-L-lysyl-[protein] + CoA [RHEA:15213]
